Pathway: Styrene degradation - Pseudomyxococcus flavus
KEGG pathway pfly00643
Organism: Pseudomyxococcus flavus (Prokaryotes > Bacteria > Myxococcota > Pseudomyxococcus)
The steps and any description are KEGG's general ones. This genome's genes are matched to them by orthology.
Only part of this genome's gene assignments is listed here.
Class: Metabolism > Xenobiotics biodegradation and metabolism

## Reactions
Homogentisate => 4-Maleylacetoacetate. Homogentisate + Oxygen <=> 4-Maleylacetoacetate (R02519, EC 1.13.11.5). Catalysed by homogentisate 1,2-dioxygenase: hmgA (VZL07_28725).
4-Maleylacetoacetate <=> 4-Fumarylacetoacetate (R03181, EC 5.2.1.2). Catalysed by maleylacetoacetate isomerase: maiA (VZL07_08370).
